Prephenate biosynthesis in Sellimonas intestinalis

Class: Metabolic intermediate biosynthesis. Proteins placed by automatic annotation (unreviewed entries).

Sub-pathway: prephenate from chorismate
Step 1 of 1: chorismate mutase (EC 5.4.99.5); prephenate dehydratase (EC 4.2.1.51). Genes: DW016_00565 (A0A3E3K522)
  chorismate = prephenate [RHEA:13897]
  prephenate + H(+) = 3-phenylpyruvate + CO2 + H2O [RHEA:21648]
